MapMan bin: Protein biosynthesis > organelle machinery > plastidial ribosome > small ribosomal subunit proteome > component psRPS17
Species: Dioscorea dumetorum
Database: MapMan bin assignment (PLAZA 5.0)
Identifier: 17.7.2.2.17
Parent bin: Protein biosynthesis > organelle machinery > plastidial ribosome > small ribosomal subunit proteome

Genes assigned to this bin (2):
- DDU848G0007
- DDU879G0455
